Organism: Pseudoxanthomonas composti. Proteins placed by automatic annotation (unreviewed entries).

Sub-pathway: glycine from L-threonine
Step 1 of 2: L-threonine 3-dehydrogenase (EC 1.1.1.103). Genes: tdh (EPA99_11740, A0A4Q1JUL7)
  L-threonine + NAD(+) = (2S)-2-amino-3-oxobutanoate + NADH + H(+) [RHEA:13161]
Step 2 of 2: glycine C-acetyltransferase (EC 2.3.1.29). Genes: kbl (EPA99_11745, A0A4Q1JWW9)
  glycine + acetyl-CoA = (2S)-2-amino-3-oxobutanoate + CoA [RHEA:20736]

Pathway: L-threonine degradation via oxydo-reductase pathway (amino-acid degradation) in Pseudoxanthomonas composti.
